A KEGG organism pathway
Organism: Bacillus rugosus (Prokaryotes > Bacteria > Bacilli > Bacillus)
Genes are placed on KEGG's reference pathway by orthology. The organism may not use every step.

Reactions:
* L-Methionine => S-Adenosyl-L-methionine. Orthophosphate + Diphosphate + S-Adenosyl-L-methionine <=> ATP + L-Methionine + H2O (R00177, EC 2.5.1.6). Catalysed by S-adenosylmethionine synthetase: metK (M0696_15240).
* 3-Dehydroshikimate => 3,5-Dehydroshikimate. 3-Dehydroshikimate + NADP+ <=> 3,5-Dehydroshikimate + NADPH + H+ (R12885, EC 1.1.1.25). Catalysed by shikimate dehydrogenase: aroE (M0696_12750).

The pathway described above: Biosynthesis of various plant secondary metabolites - Bacillus rugosus
KEGG pathway bry00999
Class: Metabolism > Biosynthesis of other secondary metabolites
